Glycerophospholipid metabolism in [Faecalibacterium] sp. CAG:74 (metagenomic species pangenome msp_0034)
Subsystem of Gut microbiome atlas model msp_0034, a genome-scale metabolic model of [Faecalibacterium] sp. CAG:74 (metagenomic species pangenome msp_0034). It holds 16 reactions.
The model file names no subsystems; reactions are grouped by the subsystem or pathway that their identifiers have in BiGG, VMH, KEGG or MetaCyc, so a group may be only a fragment of its pathway.

reaction | equation | compartment | EC | gene rule | PMID
sn-Glycero-3-phosphocholine glycerophosphohydrolase | H2O + Glycerophosphocholine -> Glycerol-3-phosphate + Choline | cytosol | 3.1.4.2, 3.1.4.46 | - | -
sn-Glycerol-3-phosphate:(acceptor) 2-oxidoreductase | FAD + Glycerol-3-phosphate <-> Glycerone-phosphate + FADH2 | cytosol | 1.1.99.5 | - | -
sn-Glycerol-3-phosphate:NAD+ 2-oxidoreductase | NADH + H+ + Glycerone-phosphate -> NAD + Glycerol-3-phosphate | cytosol | 1.1.1.8, 1.1.1.94, 1.1.1.261 | - | -
CTP:sn-glycerol-3-phosphate cytidylyltransferase | CTP + Glycerol-3-phosphate <-> PPi + CDPglycerol | cytosol | 2.7.7.39 | - | -
CDPdiacylglycerol:sn-glycerol-3-phosphate 3-phosphatidyltransferase | Glycerol-3-phosphate + CDP-diacylglycerol -> CMP + Phosphatidylglycerophosphate | cytosol | 2.7.8.5 | - | -
Phosphatidylglycerophosphate phosphohydrolase | H2O + Phosphatidylglycerophosphate -> Phosphate + H+ + Phosphatidylglycerol | cytosol | 3.1.3.27 | - | -
rxn06081 | CDP-diacylglycerol + Phosphatidylglycerol -> CMP + Cardiolipin | cytosol | 2.7.8.- | - | -
cardiolipin synthase | 2 Phosphatidylglycerol <-> Glycerol + Cardiolipin | cytosol | 2.7.8.- | - | -
sn-Glycerol-3-phosphate:NADP+ 2-oxidoreductase | NADPH + H+ + Glycerone-phosphate -> NADP + Glycerol-3-phosphate | cytosol | 1.1.1.261, 1.1.1.94 | - | -
sn-Glycero-3-phosphoethanolamine glycerophosphohydrolase | H2O + Glycerophosphoethanolamine -> Glycerol-3-phosphate + Aminoethanol | cytosol | 3.1.4.2, 3.1.4.46 | - | -
CTP:phosphatidate cytidyltransferase | CTP + 1,2-diacyl-sn-glycerol 3-phosphate <-> PPi + CDP-diacylglycerol | cytosol | 2.7.7.41 | - | -
Phsophatidyl-L-serine carboxy-lyase | H+ + ps_BS -> CO2 + Phosphatidylethanolamine | cytosol | 4.1.1.65 | - | -
S-Adenosyl-L-methionine:phosphatidylethanolamine N-methyltransferase | S-Adenosyl-L-methionine + Phosphatidylethanolamine -> S-Adenosyl-homocysteine + H+ + Phosphatidyl-N-methylethanolamine | cytosol | 2.1.1.17 | - | -
S-Adenosyl-L-methionine:phosphatidyl-N-methylethanolamine | S-Adenosyl-homocysteine + H+ + Lecithin -> S-Adenosyl-L-methionine + Phosphatidyl-N-dimethylethanolamine | cytosol | 2.1.1.71 | - | -
S-Adenosyl-L-methionine:phosphatidyl-N-methylethanolamine | S-Adenosyl-L-methionine + Phosphatidyl-N-methylethanolamine <-> S-Adenosyl-homocysteine + Phosphatidyl-N-dimethylethanolamine | cytosol | 2.1.1.71 | - | -
rxn06233 | NADPH + H+ + Acylglycerone phosphate -> NADP + 1-Acyl-sn-glycerol 3-phosphate | cytosol | 1.1.1.101 | - | -